Cell wall organisation > pectin > rhamnogalacturonan I > biosynthesis
Acer truncatum, MapMan bin assignment (PLAZA 5.0)

Identifier: 21.3.2.1
Parent bin: Cell wall organisation > pectin > rhamnogalacturonan I
Child terms with annotated genes: Cell wall organisation > pectin > rhamnogalacturonan I > biosynthesis > rhamnosyltransferase (5); Cell wall organisation > pectin > rhamnogalacturonan I > biosynthesis > 1,5-alpha-arabinosyltransferase (2); Cell wall organisation > pectin > rhamnogalacturonan I > biosynthesis > beta-1,4-galactosyltransferase (2)

Cell wall organisation > pectin > rhamnogalacturonan I > biosynthesis > rhamnosyltransferase (5):
- Atru.chr11.1726
- Atru.chr9.601
- Atru.chr11.1554
- Atru.chr8.618
- Atru.chr11.1553

Cell wall organisation > pectin > rhamnogalacturonan I > biosynthesis > 1,5-alpha-arabinosyltransferase (2):
Atru.chr10.565, Atru.chr10.567

Cell wall organisation > pectin > rhamnogalacturonan I > biosynthesis > beta-1,4-galactosyltransferase (2):
Atru.chr10.240, Atru.chr13.25
